3,8-divinyl-chlorophyllide a biosynthesis I (aerobic, light-dependent)

Organism: Capsella grandiflora
Source: CgrandifloraCyc enzyme list, placed on PMN pathways by enzyme name (computationally predicted pathway/genome database)

Identifier: CHLOROPHYLL-SYN
Synonyms: light-dependent aerobic 3,8-divinyl-chlorophyllide a biosynthesis I; light-dependent aerobic chlorophyllide a biosynthesis I
Pathway class: Chlorophyllide a Biosynthesis
Linked pathways: chlorophyllide a -> chlorophyll a biosynthesis I; uroporphyrinogen-III -> tetrapyrrole biosynthesis I (from glutamate)
Evidence in the reference record: computational, experimental
References: PMID 1392602, 7889936, 20127142, 8616232

Summary (from the reference record of this pathway):
General Information: Chlorophyll is a green photosynthetic pigment found in photosynthetic plants, algae, and bacteria. Its name is derived from ancient Greek: chloros = green and phyllon = leaf. Chlorophyll absorbs mostly in the blue and, to a lesser extent, red portions of the electromagnetic spectrum, hence its intense green color. There are several variants of chlorophyll (for example, see chlorophyll cycle for the biosynthesis of chlorophyll b and bacteriochlorophyll a biosynthesis for the biosynthesis of bacteriochlorophyll a). T This pathway describes the formation of chlorophyllide a, an important intermediate in the biosynthesis of all chlorophylls. About This Pathway The biosynthetic pathway of chlorophylls begins with the condensation of eight molecules of 5-aminolevulinate (ALA, originating from L-glutamate) to uroporphyrinogen-III, the first cyclic tetrapyrrole (see tetrapyrrole biosynthesis I (from glutamate)). This compound is then sequentially converted to protoporphyrin IX, which is the branch-point intermediate to hemes and chlorophylls. The incorporation of Mg2+ into protoporphyrin IX occurs at the next step, resulting in the formation of Mg-protoporphyrin (MgP). A methyl transferase subsequently converts MgP into magnesium-protoporphyrin IX 13-monomethyl ester (MgPMME), which is the substrate for a cyclase reaction, involving molecular oxygen. The cyclase forms 3,8-divinyl protochlorophyllide a, an intermediate that contains a fifth ring (ring E), characteristic of all chlorophylls. Finally, a combined action by 3,8-divinyl protochlorophyllide a 8-vinyl-reductase (NADPH) and protochlorophyllide oxidoreductase results in the light-dependent formation of chlorophyllide a. This biosynthetic pathway, which occurs in all aerobic photosynthetic organisms, has been described through genetic analysis of bacterial mutants and in vitro reconstitution of individual reactions [PMID 9442890, 12242396, 14617630].

Reaction steps:
1. uroporphyrinogen-III + 4 H+ => coproporphyrinogen III + 4 CO2 (EC 4.1.1.37; UROGENDECARBOX-RXN)
   enzyme: uroporphyrinogen decarboxylase, encoded by Cagra.0007s0037, Cagra.1642s0013
2. coproporphyrinogen III + dioxygen + 2 H+ => protoporphyrinogen IX + 2 CO2 + 2 H2O (EC 1.3.3.3; RXN0-1461)
   enzyme: coproporphyrinogen III oxidase, encoded by Cagra.0897s0032, Cagra.2552s0007
3. protoporphyrinogen IX + 3 dioxygen => protoporphyrin IX + 3 hydrogen peroxide (EC 1.3.3.4; PROTOPORGENOXI-RXN)
   enzyme: protoporphyrinogen oxidase, encoded by Cagra.3166s0029, Cagra.0334s0012
4. ATP + protoporphyrin IX + Mg2+ + H2O => 3 H+ + Mg-protoporphyrin + phosphate + ADP (EC 6.6.1.1; RXN1F-20)
   enzyme: magnesium chelatase, encoded by Cagra.0596s0053, Cagra.4395s0042, Cagra.2097s0009, Cagra.2935s0008
5. S-adenosyl-L-methionine + Mg-protoporphyrin => S-adenosyl-L-homocysteine + magnesium-protoporphyrin IX 13-monomethyl ester (EC 2.1.1.11; RXN-MG-PROTOPORPHYRIN-METHYLESTER-SYN)
   enzyme: S-adenosyl-L-methionine:Mg-protoporphyrin IX methyltransferase, encoded by Cagra.10726s0018
6. magnesium-protoporphyrin IX 13-monomethyl ester + dioxygen + NADPH + H+ => 131-hydroxy-magnesium-protoporphyrin IX 13-monomethyl ester + NADP+ + H2O (EC 1.14.13.81; RXN-5282)
   enzyme: magnesium-protoporphyrin-IX 13-monomethyl ester,NADPH:oxygen monooxygenase, encoded by Cagra.0891s0019, Cagra.0578s0024
7. 131-hydroxy-magnesium-protoporphyrin IX 13-monomethyl ester + NADPH + H+ + dioxygen => 131-oxo-magnesium-protoporphyrin IX 13-monomethyl ester + NADP+ + 2 H2O (EC 1.14.13.81; RXN-5283)
   enzyme: 131-hydroxy-magnesium-protoporphyrin IX 13-monomethyl ester 13-dehydrogenase, encoded by Cagra.0891s0019, Cagra.0578s0024
8. 131-oxo-magnesium-protoporphyrin IX 13-monomethyl ester + dioxygen + NADPH => 3,8-divinyl protochlorophyllide a + NADP+ + 2 H2O (EC 1.14.13.81; RXN-5284)
   enzyme: 131-oxo-magnesium-protoporphyrin IX 13-monomethyl ester dehydrogenase, encoded by Cagra.0891s0019, Cagra.0578s0024
9. 3,8-divinyl protochlorophyllide a + NADPH + H+ + hν => NADP+ + 3,8-divinyl chlorophyllide a (EC 1.3.1.33; RXN-5285)
   enzyme: 3,8-divinyl-protochlorophyllide oxidoreductase, encoded by Cagra.1629s0002, Cagra.0897s0019, Cagra.0570s0023

Genes (16): Cagra.0007s0037, Cagra.1642s0013, Cagra.0897s0032, Cagra.2552s0007, Cagra.3166s0029, Cagra.0334s0012, Cagra.0596s0053, Cagra.4395s0042, Cagra.2097s0009, Cagra.2935s0008, Cagra.10726s0018, Cagra.0891s0019, Cagra.0578s0024, Cagra.1629s0002, Cagra.0897s0019, Cagra.0570s0023
